Ubiquinone biosynthesis in Flocculibacter collagenilyticus SM1988

Genome GCF_016469335.1 (Gammaproteobacteria); 6 of 9 orthologous groups present.

- UbiC, Chorismate lyase (COG3161; EC 4.1.3.40): HUU81_RS15920 (WP_199609884.1, 185 aa)
- UbiA, 4-hydroxybenzoate polyprenyltransferase (COG0382; EC 2.5.1.39): HUU81_RS15915 (WP_199609883.1, 291 aa)
- UbiD, 3-polyprenyl-4-hydroxybenzoate decarboxylase catalytic subunit (COG0043; EC 4.1.1.98): HUU81_RS00390 (WP_199610241.1, 489 aa)
- UbiX, 3-polyprenyl-4-hydroxybenzoate decarboxylase partner subunit (COG0163; EC 2.5.1.129): HUU81_RS15665 (WP_199609837.1, 209 aa)
- UbiH, 2-polyprenyl-6-methoxyphenol hydroxylase (COG0654; EC 1.14.13.240): HUU81_RS04800 (WP_199611127.1, 474 aa), HUU81_RS11655 (WP_199609116.1, 429 aa), HUU81_RS11660 (WP_199609117.1, 408 aa), HUU81_RS12960 (WP_199609339.1, 399 aa)
- UbiG, 2-polyprenyl-6-hydroxyphenol methylase (COG2227; EC 2.1.1.222): HUU81_RS05015 (WP_199611170.1, 251 aa), HUU81_RS08020 (WP_233520597.1, 275 aa), HUU81_RS08620 (WP_199611865.1, 241 aa), HUU81_RS08945 (WP_199612004.1, 256 aa), HUU81_RS14450 (WP_199609629.1, 220 aa), HUU81_RS17000 (WP_199610079.1, 223 aa)
Not found in this genome: AarF (COG0661), COQ7 (COG2941), COQ4 (COG5031)
